Pectin degradation in Virgisporangium aliadipatigenens

Class: Glycan metabolism. Proteins placed by automatic annotation (unreviewed entries).

Sub-pathway: 2-dehydro-3-deoxy-D-gluconate from pectin
Step 1 of 5: pectinesterase (EC 3.1.1.11). Genes: Val02_56360 (A0A8J3YRS0)
  [(1->4)-alpha-D-galacturonosyl methyl ester](n) + n H2O = [(1->4)-alpha-D-galacturonosyl](n) + n methanol + n H(+) [RHEA:22380]
